microRNA family: miR-126-3p (seed CGUACCG)
Species: Monodelphis domestica
Database: TargetScanHuman 8.0
Description: Members: mdo-miR-126-3p UCGUACCGUGAGUAAUAAUGCG
Method: default predictions from seed matches in 3' UTRs; a lower score predicts stronger repression; sites lie in this species' sequence aligned to the human 3' UTR, and genes are matched by the human symbol

Cumulative weighted context++ score -0.4 or lower (5):
- ADAM9 (ADAM metallopeptidase domain 9)
- CRK (CRK proto-oncogene, adaptor protein)
- FBXO33 (F-box protein 33)
- RGS3 (regulator of G protein signaling 3)
- SPRED1 (sprouty related EVH1 domain containing 1)

Score from -0.4 to -0.2 (9):
CAMSAP1, DIP2C, GNA13, ITGA6, PCDH7, PEX5, PLK2, SDC2, TRAF7

Score weaker than -0.2, or not scored (2):
- PTPN9 (protein tyrosine phosphatase non-receptor type 9)
- LRP6 (LDL receptor related protein 6)
